# Virion - Human immunodeficiency virus - Clupea harengus (Atlantic herring)
KEGG pathway char03260
Organism: Clupea harengus (Atlantic herring) (Eukaryotes > Animals > Fishes > other Teleostei)
Projected from a reference pathway through KEGG orthologs, so not all of it need apply to this organism.
Class: Genetic Information Processing > Information processing in viruses

[Genes]
* cxcr4b (105902667): C-X-C chemokine receptor type 4 [K04189]
* cxcr4a (105912404): C-X-C chemokine receptor type 4 [K04189]
* cd4-1 (105894549): T-cell surface glycoprotein CD4 [K06454]
